Gut microbiome atlas model msp_1108: Valine, leucine and isoleucine biosynthesis
Organism: unclassified Bacteroidales (metagenomic species pangenome msp_1108)
13 reactions.
The model file names no subsystems; reactions are grouped by the subsystem or pathway that their identifiers have in BiGG, VMH, KEGG or MetaCyc, so a group may be only a fragment of its pathway.

1. rxn00735, EC 1.1.1.85
   NADH + CO2 + 2-Oxobutyrate <-> NAD + D-erythro-3-Methylmalate  (cytosol)

2. rxn02751
   H2O + Citraconate <-> D-erythro-3-Methylmalate  (cytosol)

3. 3-Carboxy-3-hydroxy-4-methylpentanoate 3-methyl-2-oxobutanoate-lyase, EC 2.3.3.13, 4.1.3.12
   H2O + Acetyl-CoA + 3-Methyl-2-oxobutanoate -> CoA + H+ + 2-Isopropylmalate  (cytosol)

4. 2-Isopropylmalate hydro-lyase, EC 4.2.1.33
   2-Isopropylmalate <-> H2O + 2-Isopropylmaleate  (cytosol)

5. 3-Isopropylmalate hydro-lyase, EC 4.2.1.33
   3-Isopropylmalate <-> H2O + 2-Isopropylmaleate  (cytosol)

6. 3-Isopropylmalate:NAD+ oxidoreductase, EC 1.1.1.85
   NAD + 3-Isopropylmalate <-> NADH + H+ + 2-isopropyl-3-oxosuccinate  (cytosol)

7. (R)-2,3-Dihydroxy-3-methylbutanoate:NADP+ oxidoreductase, EC 1.1.1.86
   NADPH + H+ + 2-Oxo-3-hydroxyisovalerate -> NADP + 2,3-Dihydroxy-isovalerate  (cytosol)

8. rxn05109, EC 2.3.3.-, 2.3.1.182
   H2O + Pyruvate + Acetyl-CoA -> CoA + H+ + D-Citramalate  (cytosol)

9. (R)-2-Methylmalate hydro-lyase, EC 4.2.1.35
   D-Citramalate <-> H2O + Citraconate  (cytosol)

10. 2-aceto-2-hydroxybutanoate synthase, EC 4.1.3.18
   Pyruvate + H+ + 2-Oxobutyrate -> CO2 + 2-Aceto-2-hydroxybutanoate  (cytosol)

11. (S)-2-Aceto-2-hydroxybutanoate:NADP+ oxidoreductase (isomerizing), EC 1.1.1.86, 5.4.99.3
   2-Aceto-2-hydroxybutanoate <-> (R)-3-Hydroxy-3-methyl-2-oxopentanoate  (cytosol)

12. (R)-2,3-Dihydroxy-3-methylpentanoate:NADP+ oxidoreductase, EC 1.1.1.86
   NADPH + H+ + (R)-3-Hydroxy-3-methyl-2-oxopentanoate -> NADP + 2,3-Dihydroxy-3-methylvalerate  (cytosol)

13. (R)-2,3-Dihydroxy-3-methylpentanoate hydro-lyase, EC 4.2.1.9
   2,3-Dihydroxy-3-methylvalerate -> H2O + 3MOP  (cytosol)